# Photosynthesis > photorespiration > hydroxypyruvate reductase activities > non-peroxisomal hydroxypyruvate reductase (HPR)

Organism: Elaeis guineensis
Source: MapMan bin assignment (PLAZA 5.0)

Genes assigned to this bin (5):
p5.00_sc00002_p0503, p5.00_sc00116_p0095, p5.00_sc00002_p0504, p5.00_sc00050_p0128, p5.00_sc00001_p0408

Identifier: 1.3.6.2
Parent bin: Photosynthesis > photorespiration > hydroxypyruvate reductase activities
